A KEGG organism pathway
Organism: Caenibius sp. WL (Prokaryotes > Bacteria > Alphaproteobacteria > Caenibius)
The steps and any description are KEGG's general ones. This genome's genes are matched to them by orthology.
Only part of this genome's gene assignments is listed here.

Genes:
- K5X80_06950: RNA degradosome polyphosphate kinase [K00937; EC 2.7.4.1]
- pnp (K5X80_13935): polyribonucleotide nucleotidyltransferase [K00962; EC 2.7.7.8]
- K5X80_07570: CCA tRNA nucleotidyltransferase [K00970; EC 2.7.7.19]
- eno (K5X80_10760): phosphopyruvate hydratase [K01689; EC 4.2.1.11]
- rho (K5X80_02290): transcription termination factor Rho [K03628]
- recQ (K5X80_05560): DNA helicase RecQ [K03654; EC 5.6.2.4]
- hfq (K5X80_10145): host factor-I protein [K03666]
- dnaK (K5X80_10360): molecular chaperone DnaK [K04043]
- groL (K5X80_06175): chaperonin GroEL [K04077; EC 5.6.1.7]
- K5X80_05640: DEAD/DEAH box helicase [K05592; EC 5.6.2.7]
- K5X80_09615: ribonuclease E/G [K08300; EC 3.1.26.12]
- K5X80_07870: DEAD/DEAH box helicase [K11927; EC 5.6.2.7]
- rnr (K5X80_10310): ribonuclease R [K12573; EC 3.1.13.1]

Name of this pathway: RNA degradation - Caenibius sp. WL
KEGG pathway caen03018
Class: Genetic Information Processing > Folding, sorting and degradation
